MapMan bin: Protein modification > phosphorylation > TKL protein kinase superfamily > RLCK-VIII receptor-like protein kinase families > receptor-like protein kinase (RLCK-VIII-sis)
Species: Spirodela polyrhiza
Database: MapMan bin assignment (PLAZA 5.0)
Identifier: 18.4.1.38.2
Parent bin: Protein modification > phosphorylation > TKL protein kinase superfamily > RLCK-VIII receptor-like protein kinase families

Genes assigned to this bin (1):
- Spipo16G0054100
